Pathway: Sulfur metabolism - Sulfuricurvum kujiense
KEGG pathway sku00920
Organism: Sulfuricurvum kujiense (Prokaryotes > Bacteria > Campylobacterota > Sulfuricurvum)
Genes are placed on KEGG's reference pathway by orthology. The organism may not use every step.
Only part of this genome's gene assignments is listed here.
Class: Metabolism > Energy metabolism

Sulfur is an essential element for life and the metabolism of organic sulfur compounds plays an important role in the global sulfur cycle. Sulfur occurs in various oxidation states ranging from +6 in sulfate to -2 in sulfide (H2S). Sulfate reduction can occur in both an energy consuming assimilatory pathway and an energy producing dissimilatory pathway. The assimilatory pathway, which is found in a wide range of organisms, produces reduced sulfur compounds for the biosynthesis of S-containing amino acids and does not lead to direct excretion of sulfide. In the dissimilatory pathway, which is restricted to obligatory anaerobic bacterial and archaeal lineages, sulfate (or sulfur) is the terminal electron acceptor of the respiratory chain producing large quantities of inorganic sulfide. Both pathways start from the activation of sulfate by reaction with ATP to form adenylyl sulfate (APS). In the assimilatory pathway APS is converted to 3'-phosphoadenylyl sulfate (PAPS) and then reduced to sulfite, and sulfite is further reduced to sulfide by the assimilatory sulfite reductase. In the dissimilatory pathway APS is directly reduced to sulfite, and sulfite is further reduced to sulfide by the dissimilatory sulfite reductase. The capacity for oxidation of sulfur is quite widespread among bacteria and archaea, comprising phototrophs and chemolithoautotrophs. The SOX (sulfur-oxidation) system is a well-known sulfur oxidation pathway and is found in both photosynthetic and non-photosynthetic sulfur-oxidizing bacteria. Green sulfur bacteria and purple sulfur bacteria carry out anoxygenic photosynthesis with reduced sulfur compounds such as sulfide and elemental sulfur, as well as thiosulfate (in some species with the SOX system), as the electron donor for photoautotrophic growth. In some chemolithoautotrophic sulfur oxidizers (such as Thiobacillus denitrificans), it has been suggested that dissimilatory sulfur reduction enzymes operate in the reverse direction, forming a sulfur oxidation pathway from sulfite to APS and then to sulfate.

Cysteine biosynthesis, serine => cysteine (module M00021, complete in this genome):
Step 1: L-Serine => O-Acetyl-L-serine. L-Serine + Acetyl-CoA <=> O-Acetyl-L-serine + CoA (R00586, EC 2.3.1.30). Catalysed by serine O-acetyltransferase: Sulku_1232.
Step 2: O-Acetyl-L-serine + Hydrogen sulfide => L-Cysteine. O-Acetyl-L-serine + Hydrogen sulfide <=> L-Cysteine + Acetate (R00897, EC 2.5.1.47). Catalysed by cysteine synthase: Sulku_0512, Sulku_1054.

Assimilatory sulfate reduction, sulfate => H2S (module M00176, partly present):
Step 1: Sulfate <=> Adenylyl sulfate. ATP + Sulfate <=> Diphosphate + Adenylyl sulfate (R00529, EC 2.7.7.4). Catalysed by sulfate adenylyltransferase subunit 1: Sulku_1058; sulfate adenylyltransferase subunit 2: Sulku_1057; sulfate adenylyltransferase: Sulku_0653.
Step 2: Adenylyl sulfate => 3'-Phosphoadenylyl sulfate. Reaction R00509.
Step 3: 3'-Phosphoadenylyl sulfate => Sulfite. Thioredoxin + 3'-Phosphoadenylyl sulfate <=> Thioredoxin disulfide + Sulfite + Adenosine 3',5'-bisphosphate (R02021, EC 1.8.4.8). Catalysed by phosphoadenosine phosphosulfate reductase: Sulku_1056.
Step 4: Sulfite <=> Hydrogen sulfide. Hydrogen sulfide + 6 Oxidized ferredoxin + 3 H2O <=> Sulfite + 6 Reduced ferredoxin + 6 H+ (R00859, EC 1.8.7.1). Catalysed by sulfite reductase (ferredoxin): Sulku_1059.

Further reactions:
  Thiosulfate => Sulfate. Thiosulfate + 5 H2O + 8 Ferricytochrome c <=> 2 Sulfate + 8 Ferrocytochrome c + 10 H+ (R10151). Catalysed by L-cysteine S-thiosulfotransferase: Sulku_0448; L-cysteine S-thiosulfotransferase: Sulku_0445; S-sulfosulfanyl-L-cysteine sulfohydrolase: Sulku_0449; sulfur-oxidizing protein SoxY: Sulku_0446; sulfur-oxidizing protein SoxZ: Sulku_0447.
  3'-Phosphoadenylyl sulfate => Adenylyl sulfate. 3'-Phosphoadenylyl sulfate + H2O <=> Adenylyl sulfate + Orthophosphate (R00508, EC 3.1.3.7). Catalysed by bifunctional oligoribonuclease and PAP phosphatase NrnA: Sulku_0454.
  Hydrogen sulfide => Polysulfide. n Hydrogen sulfide + n Quinone <=> Polysulfide + n Hydroquinone (R10152, EC 1.8.5.4). Catalysed by sulfide:quinone oxidoreductase: Sulku_2000, Sulku_2003, Sulku_2008, Sulku_2030.
  Thiosulfate => Sulfite. Thiosulfate + Cyanide ion <=> Sulfite + Thiocyanate (R01931, EC 2.8.1.1). Catalysed by thiosulfate/3-mercaptopyruvate sulfurtransferase: Sulku_2492.
  L-Homoserine => O-Succinyl-L-homoserine. Succinyl-CoA + L-Homoserine <=> CoA + O-Succinyl-L-homoserine (R01777, EC 2.3.1.46). Catalysed by homoserine O-acetyltransferase/O-succinyltransferase: Sulku_0791.

Compounds on the reference map, across all species:
Acetate; Succinate; 3'-Phosphoadenylyl sulfate; Adenosine 3',5'-bisphosphate; Sulfate; L-Serine; Acetaldehyde; Sulfur; Sulfite; L-Cysteine; L-Homocysteine; Adenylyl sulfate; Taurine; L-Homoserine; Hydrogen sulfide; Thiosulfate; Methanethiol; Dimethyl sulfide; O-Acetyl-L-serine; O-Succinyl-L-homoserine; Trithionate; Tetrathionate; 2-(Methylthio)ethanesulfonate; S,S-Dimethyl-beta-propiothetin; 3-(Methylthio)propanoate; Dimethyl sulfone; Dimethyl sulfoxide; Methanesulfonic acid; Alkanesulfonate; S-Sulfanylglutathione; Polysulfide; 3-(Methylthio)propanoyl-CoA; 3-(Methylthio)acryloyl-CoA

Modules complete in this genome:
  Cysteine biosynthesis, serine => cysteine (M00021)
  Sulfur oxidation, SOX system, thiosulfate => sulfate (M00595)
